Methionine Metabolism in Bacillus lentus NBRC 16444
Subsystem of EMBL GEMs Bacillus lentus NBRC 16444, a genome-scale metabolic model of Bacillus lentus NBRC 16444. It holds 19 reactions and 12 genes.
The model file names no subsystems; reactions are grouped by the subsystem or pathway that their identifiers have in BiGG, VMH, KEGG or MetaCyc, so a group may be only a fragment of its pathway.

1. Homoserine O trans acetylase, EC 2.3.1.31
   Acetyl-CoA + L-Homoserine <-> CoA + O Acetyl L homoserine  (cytosol)
   Genes: WP_066138303.1 or WP_066141724.1

2. O acetylhomoserine  thiol  lyase, EC 2.5.1.49
   Hydrogen sulfide + O Acetyl L homoserine -> Acetate + H+ + L-Homocysteine  (cytosol)
   Genes: WP_066136565.1 or WP_066141724.1

3. Methionine synthase, EC 2.1.1.13
   5-Methyltetrahydrofolate + L-Homocysteine -> H+ + L-Methionine + 5,6,7,8-Tetrahydrofolate  (cytosol)
   Genes: WP_066137701.1 or WP_066145734.1

4. Methionine adenosyltransferase, EC 2.5.1.6
   ATP + H2O + L-Methionine -> S-Adenosyl-L-methionine + Phosphate + Diphosphate  (cytosol)
   Genes: WP_066145604.1

5. Cytosine 5 methyltransferase, EC 2.1.1.37
   S-Adenosyl-L-methionine + Cytosine <-> S-Adenosyl-L-homocysteine + H+ + 5-Methylcytosine  (cytosol)

6. S-adenosylhomocysteine nucleosidase, EC 3.2.2.9
   S-Adenosyl-L-homocysteine + H2O -> Adenine + S-Ribosyl-L-homocysteine  (cytosol)
   Genes: WP_066137308.1

7. S-ribosylhomocysteine cleavage enzyme, EC 4.4.1.21
   S-Ribosyl-L-homocysteine -> 4,5-dihydroxy-2,3-pentanedione + L-Homocysteine  (cytosol)
   Genes: WP_066145727.1 or WP_066146145.1

8. 4,5-dihydroxy-2,3-pentanedione cyclization (spontaneous)
   4,5-dihydroxy-2,3-pentanedione -> (2R,4S)-2-methyl-2,4-dihydroxydihydrofuran-3-one  (cytosol)
   Genes: none (spontaneous)

9. (2R,4S)-2-methyl-2,3,3,4-tetrahydroxytetrahydrofuran synthesis (spontaneous)
   H2O + (2R,4S)-2-methyl-2,4-dihydroxydihydrofuran-3-one -> (2R,4S)-2-methyl-2,3,3,4-tetrahydroxytetrahydrofuran  (cytosol)
   Genes: none (spontaneous)

10. METS, EC 2.1.1.13
   5-Methyltetrahydrofolate + L-Homocysteine -> L-Methionine + 5,6,7,8-Tetrahydrofolate  (cytosol)
   Genes: WP_066145734.1

11. Methionine g lyase, EC 4.4.1.11
   H2O + L-Methionine -> 2-Oxobutanoate + Ammonium + Methanethiol  (cytosol)
   Genes: WP_066136565.1

12. Metb1, EC 2.5.1.48
   L-Cysteine + O Acetyl L homoserine -> Acetate + L-Cystathionine + H+  (cytosol)
   Genes: WP_066136565.1

13. Cystathionine g lyase, EC 4.4.1.1
   L-Cystathionine + H2O -> 2-Oxobutanoate + L-Cysteine + Ammonium  (cytosol)
   Genes: WP_066136565.1

14. O-succinylhomoserine lyase (L-cysteine), EC 2.5.1.48
   L-Cysteine + O-Succinyl-L-homoserine -> L-Cystathionine + H+ + Succinate  (cytosol)
   Genes: WP_066136565.1 or WP_066141724.1

15. Cystathionine b-lyase, EC 4.4.1.8
   L-Cystathionine + H2O -> L-Homocysteine + Ammonium + Pyruvate  (cytosol)
   Genes: WP_066136565.1 or WP_066141724.1 or WP_066142782.1 or WP_066146866.1

16. Homoserine O-succinyltransferase, EC 2.3.1.46
   L-Homoserine + Succinyl-CoA -> CoA + O-Succinyl-L-homoserine  (cytosol)
   Genes: WP_066138303.1

17. O succinylhomoserine lyase  H2S, EC 2.5.1.-, 2.5.1.48
   Hydrogen sulfide + O-Succinyl-L-homoserine -> L-Homocysteine + Succinate  (cytosol)
   Genes: WP_066138398.1

18. O-succinylhomoserine lyase (H2S), EC 2.5.1.48
   Hydrogen sulfide + O-Succinyl-L-homoserine -> H+ + L-Homocysteine + Succinate  (cytosol)
   Genes: WP_066136565.1 or WP_066141724.1

19. O succinylhomoserine lyase  elimination   reversible, EC 4.2.99.9
   H2O + O-Succinyl-L-homoserine -> 2-Oxobutanoate + H+ + Ammonium + Succinate  (cytosol)
   Genes: WP_066136565.1 or WP_066138398.1

Genes: WP_066137308.1, WP_066136565.1, WP_066141724.1, WP_066142782.1, WP_066146866.1, WP_066138303.1, WP_066145604.1, WP_066137701.1, WP_066145734.1, WP_066145727.1, WP_066146145.1, WP_066138398.1